# RNA processing > organelle machinery > pre-mRNA splicing > mitochondrial RNA splicing > group-II intron splicing > trans-splicing factor (OTP43)

Organism: Secale cereale
Source: MapMan bin assignment (PLAZA 5.0)

Genes assigned to this bin (1):
- GWHGASIY032702

Identifier: 16.11.4.2.1.6
Parent bin: RNA processing > organelle machinery > pre-mRNA splicing > mitochondrial RNA splicing > group-II intron splicing
